L-methionine biosynthesis via de novo pathway in Legionella erythra

Class: Amino-acid biosynthesis. Proteins placed by automatic annotation (unreviewed entries).

Sub-pathway: L-homoserine from L-aspartate
Step 2 of 3: aspartate-semialdehyde dehydrogenase (EC 1.2.1.11). Genes: asd (Lery_2052, A0A0W0TJT5)
  L-aspartate 4-semialdehyde + phosphate + NADP(+) = 4-phospho-L-aspartate + NADPH + H(+) [RHEA:24284]

Sub-pathway: L-methionine from L-homocysteine (MetE route)
Step 1 of 1: 5-methyltetrahydropteroyltriglutamate--homocysteine S-methyltransferase (EC 2.1.1.14). Genes: metE (Lery_1938, A0A0W0TKL8)
  5-methyltetrahydropteroyltri-L-glutamate + L-homocysteine = tetrahydropteroyltri-L-glutamate + L-methionine [RHEA:21196]

Not placed at a step:
Other members. Genes: lysAC (Lery_0125, A0A0W0TWW9)
